Transport, periplasmatic in Escherichia coli ERR2221401 (part 1 of 3)
Subsystem of AGORA2 Escherichia coli ERR2221401, a genome-scale metabolic model of Escherichia coli ERR2221401, version 2.01. It holds 462 reactions.

- 1,5-Diaminopentane [extracellular space] <=> 1,5-Diaminopentane [periplasm]. 1,5-Diaminopentane diffusion extracellular to periplasm, no gene assigned.
- 1,5-Diaminopentane [cytosol] + proton [periplasm] + L-lysine [periplasm] <=> 1,5-Diaminopentane [periplasm] + proton [cytosol] + L-lysine [cytosol]. Lysine/Cadaverine antiporter, periplasmatic, no gene assigned.
- proton [periplasm] + L-lysine [periplasm] <=> proton [cytosol] + L-lysine [cytosol]. L-lysine reversible transport via proton symport, periplasmatic, no gene assigned.
- proton [periplasm] + L-lysine [cytosol] => proton [cytosol] + L-lysine [periplasm]. L-lysine transport out via proton antiport (cytoplasm to extracellular), periplasmatic, no gene assigned.
- L-lysine [extracellular space] <=> L-lysine [periplasm]. L-lysine diffusion extracellular to periplasm, no gene assigned.
- ATP [cytosol] + Water [cytosol] + L-lysine [periplasm] => ADP [cytosol] + proton [cytosol] + L-lysine [cytosol] + hydrogenphosphate [cytosol]. L-lysine transport via ABC system, periplasmatic (EC 3.6.3.21), no gene assigned.
- 1,5-Diaminopentane [cytosol] => 1,5-Diaminopentane [periplasm]. 1,5-Diaminopentane (cadaverine) export, periplasmatic, no gene assigned.
- meso-2,6-Diaminoheptanedioate [extracellular space] <=> meso-2,6-Diaminoheptanedioate [periplasm]. meso-2,6-Diaminoheptanedioate diffusion extracellular to periplasm, no gene assigned.
- meso-2,6-Diaminoheptanedioate [periplasm] + proton [periplasm] <=> meso-2,6-Diaminoheptanedioate [cytosol] + proton [cytosol]. meso-2,6-Diaminoheptanedioate transport via proton symport, reversible, periplasmatic, no gene assigned.
- 2-Dehydro-3-deoxy-D-gluconate [extracellular space] <=> 2-Dehydro-3-deoxy-D-gluconate [periplasm]. 2-Dehydro-3-deoxy-D-gluconate diffusion extracellular to periplasm, no gene assigned.
- 2-Dehydro-3-deoxy-D-gluconate [periplasm] + proton [periplasm] <=> 2-Dehydro-3-deoxy-D-gluconate [cytosol] + proton [cytosol]. 2-dehydro-3-deoxy-D-gluconate transport via proton symport, reversible, periplasmatic, no gene assigned.
- 2-Oxobutanoate [extracellular space] <=> 2-Oxobutanoate [periplasm]. 2-Oxobutanoate diffusion extracellular to periplasm, no gene assigned.
- 2-Oxobutanoate [periplasm] + proton [periplasm] <=> 2-Oxobutanoate [cytosol] + proton [cytosol]. 2-Oxobutanoate transport via proton symport, reversible, periplasmatic, no gene assigned.
- (3,4-dihydroxyphenyl)acetate [extracellular space] <=> (3,4-dihydroxyphenyl)acetate [periplasm]. (3,4-dihydroxyphenyl)acetate diffusion extracellular to periplasm, no gene assigned.
- (3,4-dihydroxyphenyl)acetate [periplasm] + proton [periplasm] <=> (3,4-dihydroxyphenyl)acetate [cytosol] + proton [cytosol]. (3,4-dihydroxyphenyl)acetate transport in via proton symport reversible, periplasmatic, no gene assigned.
- 3-Hydroxyphenylacetate [extracellular space] <=> 3-Hydroxyphenylacetate [periplasm]. 3-Hydroxyphenylacetate diffusion extracellular to periplasm, no gene assigned.
- 3-Hydroxyphenylacetate [periplasm] + proton [periplasm] <=> 3-Hydroxyphenylacetate [cytosol] + proton [cytosol]. 3-Hydroxyphenylacetate transport in via proton symport reversible, periplasmatic, no gene assigned.
- 4-Aminobutanoate [extracellular space] <=> 4-Aminobutanoate [periplasm]. 4-Aminobutanoate diffusion extracellular to periplasm, no gene assigned.
- 4-Aminobutanoate [periplasm] + proton [periplasm] => 4-Aminobutanoate [cytosol] + proton [cytosol]. 4-aminobutyrate reversible transport in via proton symport, irreversible, periplasmatic, no gene assigned.
- 4-Aminobutanoate [cytosol] + L-glutamate [periplasm] <=> 4-Aminobutanoate [periplasm] + L-glutamate [cytosol]. 4-aminobutyrate/glutamate antiport, periplasmatic, no gene assigned.
- 4-Aminobenzoate [extracellular space] <=> 4-Aminobenzoate [periplasm]. 4-Aminobenzoate diffusion extracellular to periplasm, no gene assigned.
- 4-Aminobenzoate [periplasm] + proton [periplasm] => 4-Aminobenzoate [cytosol] + proton [cytosol]. 4-aminobenzoic acid transport via proton symport, periplasmatic, no gene assigned.
- 5-Methyltetrahydrofolate [extracellular space] <=> 5-Methyltetrahydrofolate [periplasm]. 5-Methyltetrahydrofolate diffusion extracellular to periplasm, no gene assigned.
- 7-Dehydrochenodeoxycholate [extracellular space] <=> 7-Dehydrochenodeoxycholate [periplasm]. 7-Dehydrochenodeoxycholate diffusion extracellular to periplasm, no gene assigned.
- 3alpha,12alpha-Dihydroxy-7-oxo-5beta-cholanate [extracellular space] <=> 3alpha,12alpha-Dihydroxy-7-oxo-5beta-cholanate [periplasm]. 3alpha,12alpha-Dihydroxy-7-oxo-5beta-cholanate diffusion extracellular to periplasm, no gene assigned.
- 3alpha,12alpha-Dihydroxy-7-oxo-5beta-cholanate [periplasm] + proton [periplasm] <=> 3alpha,12alpha-Dihydroxy-7-oxo-5beta-cholanate [cytosol] + proton [cytosol]. Bile acid transport, 7-Dehydrocholate, periplasmatic, no gene assigned.
- Acetoacetate [extracellular space] <=> Acetoacetate [periplasm]. acetoacetate diffusion extracellular to periplasm, no gene assigned.
- Acetoacetate [periplasm] + proton [periplasm] <=> Acetoacetate [cytosol] + proton [cytosol]. Acetoacetate Transport via Proton Symport, periplasmatic, no gene assigned.
- Acetaldehyde [extracellular space] <=> Acetaldehyde [periplasm]. acetaldehyde diffusion extracellular to periplasm, no gene assigned.
- Acetaldehyde [periplasm] <=> Acetaldehyde [cytosol]. Acetaldehyde Reversible Transport, periplasmatic, no gene assigned.
- N-acetyl-D-glucosamine [extracellular space] <=> N-acetyl-D-glucosamine [periplasm]. N-acetyl-D-glucosamine diffusion extracellular to periplasm, no gene assigned.
- N-acetyl-D-glucosamine [periplasm] + Phosphoenolpyruvate [cytosol] => N-acetyl-D-glucosamine 6-phosphate(2-) [cytosol] + Pyruvate [cytosol]. N-Acetyl-D-glucosamine transport via PEP:Pyr PTS, periplasmatic, no gene assigned.
- Acetate [extracellular space] <=> Acetate [periplasm]. acetate diffusion extracellular to periplasm, no gene assigned.
- Acetate [periplasm] <=> Acetate [cytosol]. acetate transporter, periplasmatic, no gene assigned.
- Adenosine [extracellular space] <=> Adenosine [periplasm]. Adenosine diffusion extracellular to periplasm, no gene assigned.
- Adenosine [periplasm] + proton [periplasm] <=> Adenosine [cytosol] + proton [cytosol]. Adenosine Transport Cnt3, periplasmatic, no gene assigned.
- Adenosylcobalamin [extracellular space] <=> Adenosylcobalamin [periplasm]. Adenosylcobalamin diffusion extracellular to periplasm, no gene assigned.
- Adenosylcobalamin [periplasm] + ATP [cytosol] + Water [cytosol] => Adenosylcobalamin [cytosol] + ADP [cytosol] + proton [cytosol] + hydrogenphosphate [cytosol]. Adenosylcobalamin transport via ABC system, periplasmatic, no gene assigned.
- Adenosylcobalamin [cytosol] => Adenosylcobalamin [periplasm]. Release of B12 by SIMPle Diffusion, periplasmatic, no gene assigned.
- 2-Oxoglutarate [extracellular space] <=> 2-Oxoglutarate [periplasm]. 2-Oxoglutarate diffusion extracellular to periplasm, no gene assigned.
- 2-Oxoglutarate [periplasm] + proton [periplasm] <=> 2-Oxoglutarate [cytosol] + proton [cytosol]. 2-oxoglutarate reversible transport via symport, periplasmatic, no gene assigned.
- L-alanyl-L-aspartate [extracellular space] <=> L-alanyl-L-aspartate [periplasm]. L-alanyl-L-aspartate diffusion extracellular to periplasm, no gene assigned.
- L-alanyl-L-aspartate [periplasm] + ATP [cytosol] + Water [cytosol] => ADP [cytosol] + L-alanyl-L-aspartate [cytosol] + proton [cytosol] + hydrogenphosphate [cytosol]. L-alanyl-L-aspartate transport via ABC system, periplasmatic, no gene assigned.
- L-alanyl-L-glutamine [extracellular space] <=> L-alanyl-L-glutamine [periplasm]. L-alanyl-L-glutamine diffusion extracellular to periplasm, no gene assigned.
- L-alanyl-L-glutamine [periplasm] + ATP [cytosol] + Water [cytosol] => ADP [cytosol] + L-alanyl-L-glutamine [cytosol] + proton [cytosol] + hydrogenphosphate [cytosol]. L-alanyl-L-glutamine transport via ABC system, periplasmatic, no gene assigned.
- L-alanyl-L-glutamate [extracellular space] <=> L-alanyl-L-glutamate [periplasm]. L-alanyl-L-glutamate diffusion extracellular to periplasm, no gene assigned.
- L-alanyl-L-glutamate [periplasm] + ATP [cytosol] + Water [cytosol] => ADP [cytosol] + L-alanyl-L-glutamate [cytosol] + proton [cytosol] + hydrogenphosphate [cytosol]. L-alanyl-L-glutamate transport via ABC system, periplasmatic, no gene assigned.
- L-alanylglycine [extracellular space] <=> L-alanylglycine [periplasm]. L-alanylglycine diffusion extracellular to periplasm, no gene assigned.
- L-alanylglycine [periplasm] + ATP [cytosol] + Water [cytosol] => ADP [cytosol] + L-alanylglycine [cytosol] + proton [cytosol] + hydrogenphosphate [cytosol]. L-alanylglycine transport via ABC system, periplasmatic, no gene assigned.
- L-alanyl-L-histidine [extracellular space] <=> L-alanyl-L-histidine [periplasm]. L-alanyl-L-histidine diffusion extracellular to periplasm, no gene assigned.
- L-alanyl-L-histidine [periplasm] + ATP [cytosol] + Water [cytosol] => ADP [cytosol] + L-alanyl-L-histidine [cytosol] + proton [cytosol] + hydrogenphosphate [cytosol]. L-alanyl-L-histidine transport via ABC system, periplasmatic, no gene assigned.
- L-alanyl-L-leucine [extracellular space] <=> L-alanyl-L-leucine [periplasm]. L-alanyl-L-leucine diffusion extracellular to periplasm, no gene assigned.
- L-alanyl-L-leucine [periplasm] + ATP [cytosol] + Water [cytosol] => ADP [cytosol] + L-alanyl-L-leucine [cytosol] + proton [cytosol] + hydrogenphosphate [cytosol]. L-alanyl-L-leucine transport via ABC system, periplasmatic, no gene assigned.
- L-alanyl-L-threonine [extracellular space] <=> L-alanyl-L-threonine [periplasm]. L-alanyl-L-threonine diffusion extracellular to periplasm, no gene assigned.
- L-alanyl-L-threonine [periplasm] + ATP [cytosol] + Water [cytosol] => ADP [cytosol] + L-alanyl-L-threonine [cytosol] + proton [cytosol] + hydrogenphosphate [cytosol]. L-alanyl-L-threonine transport via ABC system, periplasmatic, no gene assigned.
- D-alanine [extracellular space] <=> D-alanine [periplasm]. D-alanine diffusion extracellular to periplasm, no gene assigned.
- D-alanine [periplasm] + proton [periplasm] => D-alanine [cytosol] + proton [cytosol]. D-alanine transport in via proton symport (periplasm), no gene assigned.
- L-alanine [extracellular space] <=> L-alanine [periplasm]. L-alanine diffusion extracellular to periplasm, no gene assigned.
- L-alanine [periplasm] + proton [periplasm] <=> L-alanine [cytosol] + proton [cytosol]. L-Alanine Reversible Transport via Proton Symport, periplasmatic, no gene assigned.
- Allantoin [extracellular space] <=> Allantoin [periplasm]. Allantoin diffusion extracellular to periplasm, no gene assigned.
- Allantoin [periplasm] + proton [periplasm] <=> Allantoin [cytosol] + proton [cytosol]. Allatoin transport in via proton symport, periplasmatic, no gene assigned.
- L-arabinose [extracellular space] <=> L-arabinose [periplasm]. L-arabinose diffusion extracellular to periplasm, no gene assigned.
- L-arabinose [periplasm] + ATP [cytosol] + Water [cytosol] => ADP [cytosol] + L-arabinose [cytosol] + proton [cytosol] + hydrogenphosphate [cytosol]. L-arabinose transport via ABC system, periplasmatic (EC 3.6.3.17), no gene assigned.
- Arbutin [extracellular space] <=> Arbutin [periplasm]. Arbutin diffusion extracellular to periplasm, no gene assigned.
- Arbutin [periplasm] + Phosphoenolpyruvate [cytosol] => Arbutin 6-phosphate [cytosol] + Pyruvate [cytosol]. arbutin transport via PEP:Pyr PTS, periplasmatic, no gene assigned.
- L-arginine [extracellular space] <=> L-arginine [periplasm]. L-arginine diffusion extracellular to periplasm, no gene assigned.
- L-arginine [periplasm] + ATP [cytosol] + Water [cytosol] => ADP [cytosol] + L-arginine [cytosol] + proton [cytosol] + hydrogenphosphate [cytosol]. L-arginine transport via ABC system, periplasmatic (EC 3.6.3.21), no gene assigned.
- L-arginine [periplasm] + Ornithine [cytosol] <=> L-arginine [cytosol] + Ornithine [periplasm]. Y+Lat2 Utilized Transport, periplasmatic, no gene assigned.
- ATP [cytosol] + Water [cytosol] + Ornithine [periplasm] => ADP [cytosol] + proton [cytosol] + Ornithine [cytosol] + hydrogenphosphate [cytosol]. ornithine transport via ABC system, periplasmatic (EC 3.6.3.21), no gene assigned.
- Ornithine [cytosol] + Putrescine [periplasm] <=> Ornithine [periplasm] + Putrescine [cytosol]. putrescine/ornithine antiporter, periplasmatic, no gene assigned.
- Ornithine [extracellular space] <=> Ornithine [periplasm]. Ornithine diffusion extracellular to periplasm, no gene assigned.
- Putrescine [cytosol] => Putrescine [periplasm]. putrescine excretion (cytosol to extracellular), periplasmatic, no gene assigned.
- ATP [cytosol] + Water [cytosol] + Putrescine [periplasm] => ADP [cytosol] + proton [cytosol] + hydrogenphosphate [cytosol] + Putrescine [cytosol]. Putrescine-ABC transport, periplasmatic (EC 3.6.3.31), no gene assigned.
- proton [periplasm] + Putrescine [periplasm] => proton [cytosol] + Putrescine [cytosol]. putrescine transport in via proton symport, periplasmatic, no gene assigned.
- Putrescine [extracellular space] <=> Putrescine [periplasm]. Putrescine diffusion extracellular to periplasm, no gene assigned.
- L-asparagine [extracellular space] <=> L-asparagine [periplasm]. L-asparagine diffusion extracellular to periplasm, no gene assigned.
- L-asparagine [periplasm] + proton [periplasm] <=> L-asparagine [cytosol] + proton [cytosol]. L-asparagine reversible transport via proton symport, periplasmatic, no gene assigned.
- arsenite [extracellular space] <=> arsenite [periplasm]. arsenite diffusion extracellular to periplasm, no gene assigned.
- arsenite [periplasm] <=> arsenite [cytosol]. arsenite transport via diffusion, periplasmatic, no gene assigned.
- arsenate [extracellular space] <=> arsenate [periplasm]. arsenate diffusion extracellular to periplasm, no gene assigned.
- arsenate [periplasm] <=> arsenate [cytosol]. Arsenate transport via permease, periplasmatic, no gene assigned.
- L-aspartate [extracellular space] <=> L-aspartate [periplasm]. L-aspartate diffusion extracellular to periplasm, no gene assigned.
- L-aspartate [periplasm] + ATP [cytosol] + Water [cytosol] => ADP [cytosol] + L-aspartate [cytosol] + proton [cytosol] + hydrogenphosphate [cytosol]. L-aspartate transport via ABC system, periplasmatic (EC 3.6.3.21), no gene assigned.
- L-aspartate [periplasm] + 2 proton [periplasm] => L-aspartate [cytosol] + 2 proton [cytosol]. Aspartate transport via proton symport (2 H) irreversible, periplasmatic, no gene assigned.
- L-aspartate [periplasm] + 3 proton [periplasm] => L-aspartate [cytosol] + 3 proton [cytosol]. L-asparate transport via proton symport (3 H), periplasmatic, no gene assigned.
- Biotin [extracellular space] <=> Biotin [periplasm]. Biotin diffusion extracellular to periplasm, no gene assigned.
- Biotin [periplasm] <=> Biotin [cytosol]. Biotin uptake via permease (reversible), periplasmatic, no gene assigned.
- butanesulfonate [extracellular space] <=> butanesulfonate [periplasm]. butanesulfonate diffusion extracellular to periplasm, no gene assigned.
- ATP [cytosol] + butanesulfonate [periplasm] + Water [cytosol] => ADP [cytosol] + butanesulfonate [cytosol] + proton [cytosol] + hydrogenphosphate [cytosol]. butanesulfonate transport via ABC system, periplasmatic, no gene assigned.
- Butyrate [extracellular space] <=> Butyrate [periplasm]. butyrate diffusion extracellular to periplasm, no gene assigned.
- Butyrate [periplasm] + proton [periplasm] <=> Butyrate [cytosol] + proton [cytosol]. Butyrate Transport via Proton Symport, Reversible, periplasmatic, no gene assigned.
- Benzamide [periplasm] + proton [periplasm] <=> Benzamide [cytosol] + proton [cytosol]. Benzamide transport via proton symport, periplasm, no gene assigned.
- benzoate [cytosol] => benzoate [periplasm]. beta-glucuronidase reaction product export Benzoate, periplasmatic, no gene assigned.
- benzoate [extracellular space] <=> benzoate [periplasm]. benzoate diffusion extracellular to periplasm, no gene assigned.
- chenodeoxycholate [extracellular space] <=> chenodeoxycholate [periplasm]. chenodeoxycholate diffusion extracellular to periplasm, no gene assigned.
- chenodeoxycholate [periplasm] + proton [periplasm] <=> chenodeoxycholate [cytosol] + proton [cytosol]. Bile acid transport, chenodeoxycholate, periplasmatic, no gene assigned.
- calcium(2+) [extracellular space] <=> calcium(2+) [periplasm]. calcium(2+) diffusion extracellular to periplasm (EC 3.6.3.8), no gene assigned.
- calcium(2+) [periplasm] + proton [cytosol] => calcium(2+) [cytosol] + proton [periplasm]. Calcium transport via proton antiport, irreversible, periplasmatic, no gene assigned.
- Cob(I)alamin [extracellular space] <=> Cob(I)alamin [periplasm]. Cob(I)alamin diffusion extracellular to periplasm, no gene assigned.
- ATP [cytosol] + Cob(I)alamin [periplasm] + Water [cytosol] => ADP [cytosol] + Cob(I)alamin [cytosol] + proton [cytosol] + hydrogenphosphate [cytosol]. Cob(1)alamin transport via ABC system, periplasmatic (EC 3.6.3.33), no gene assigned.
- Cob(I)alamin [cytosol] => Cob(I)alamin [periplasm]. Cobalamin secretion, periplasmatic, no gene assigned.
- Cob(II)alamin [extracellular space] <=> Cob(II)alamin [periplasm]. Cob(II)alamin diffusion extracellular to periplasm, no gene assigned.
- ATP [cytosol] + Cob(II)alamin [periplasm] + Water [cytosol] => ADP [cytosol] + Cob(II)alamin [cytosol] + proton [cytosol] + hydrogenphosphate [cytosol]. Cob(II)alamin transport via ABC system, periplasmatic, no gene assigned.
- ATP [cytosol] + Cadmium [cytosol] + Water [cytosol] => ADP [cytosol] + Cadmium [periplasm] + proton [cytosol] + hydrogenphosphate [cytosol]. cadmium transport out via ABC system, periplasmatic, no gene assigned.
- Cadmium [extracellular space] <=> Cadmium [periplasm]. Cadmium diffusion extracellular to periplasm, no gene assigned.
- cellobiose [extracellular space] <=> cellobiose [periplasm]. cellobiose diffusion extracellular to periplasm, no gene assigned.
- cellobiose [periplasm] + Phosphoenolpyruvate [cytosol] => 6-Phospho-beta-D-glucosyl-(1,4)-D-glucose [cytosol] + Pyruvate [cytosol]. cellobiose transport via PEPPyr PTS, periplasmatic, no gene assigned.
- L-cysteinylglycine [extracellular space] <=> L-cysteinylglycine [periplasm]. L-cysteinylglycine diffusion extracellular to periplasm, no gene assigned.
- ATP [cytosol] + L-cysteinylglycine [periplasm] + Water [cytosol] => ADP [cytosol] + L-cysteinylglycine [cytosol] + proton [cytosol] + hydrogenphosphate [cytosol]. L-cysteinylglycine transport via ABC system, periplasmatic, no gene assigned.
- Cholate [extracellular space] <=> Cholate [periplasm]. Cholate diffusion extracellular to periplasm, no gene assigned.
- Cholate [periplasm] + proton [periplasm] <=> Cholate [cytosol] + proton [cytosol]. Bile acid transport, cholate, periplasmatic, no gene assigned.
- Choline [extracellular space] <=> Choline [periplasm]. Choline diffusion extracellular to periplasm, no gene assigned.
- Choline [periplasm] + proton [periplasm] <=> Choline [cytosol] + proton [cytosol]. choline transport via proton symport, reversible, periplasmatic, no gene assigned.
- Citrate [extracellular space] <=> Citrate [periplasm]. Citrate diffusion extracellular to periplasm, no gene assigned.
- Citrate [periplasm] + Succinate [cytosol] <=> Citrate [cytosol] + Succinate [periplasm]. Citrate transport via succinate antiport, periplasmatic, no gene assigned.
- 2 proton [periplasm] + Succinate [periplasm] => 2 proton [cytosol] + Succinate [cytosol]. succinate transport via proton symport (2 H), periplasmatic, no gene assigned.
- 3 proton [periplasm] + Succinate [periplasm] => 3 proton [cytosol] + Succinate [cytosol]. Succintate transport via proton symport (3 H), periplasmatic, no gene assigned.
- Succinate [extracellular space] <=> Succinate [periplasm]. Succinate diffusion extracellular to periplasm, no gene assigned.
- ATP [cytosol] + 2 Citrate [periplasm] + Fe3+ [periplasm] + Water [cytosol] => ADP [cytosol] + 2 Citrate [cytosol] + Fe3+ [cytosol] + proton [cytosol] + hydrogenphosphate [cytosol]. iron (III) dicitrate transport via ABC system, periplasmatic, no gene assigned.
- Chloride [extracellular space] <=> Chloride [periplasm]. Chloride diffusion extracellular to periplasm, no gene assigned.
- Chloride [periplasm] <=> Chloride [cytosol]. Major Facilitator(MFS) TCDB:2.A.1.14.6, periplasmatic, no gene assigned.
- Carbon dioxide [extracellular space] <=> Carbon dioxide [periplasm]. carbon dioxide diffusion extracellular to periplasm, no gene assigned.
- Carbon dioxide [periplasm] <=> Carbon dioxide [cytosol]. CO2 Transporter via Diffusion, periplasmatic, no gene assigned.
- Co2+ [extracellular space] <=> Co2+ [periplasm]. Co2+ diffusion extracellular to periplasm, no gene assigned.
- Co2+ [cytosol] <=> Co2+ [periplasm]. cobalt transport in/out via permease (no H+), periplasmatic, no gene assigned.
- L-Carnitine [extracellular space] <=> L-Carnitine [periplasm]. L-Carnitine diffusion extracellular to periplasm, no gene assigned.
- L-Carnitine [periplasm] + gamma-butyrobetaine [cytosol] <=> L-Carnitine [cytosol] + gamma-butyrobetaine [periplasm]. Carnitine/butyrobetaine antiporter, periplasmatic, no gene assigned.
- gamma-butyrobetaine [extracellular space] <=> gamma-butyrobetaine [periplasm]. gamma-butyrobetaine diffusion extracellular to periplasm, no gene assigned.
- cytosine [extracellular space] <=> cytosine [periplasm]. cytosine diffusion extracellular to periplasm, no gene assigned.
- cytosine [periplasm] + proton [periplasm] => cytosine [cytosol] + proton [cytosol]. cytosine transport in via proton symport, periplasmatic, no gene assigned.
- crotonobetaine [extracellular space] <=> crotonobetaine [periplasm]. crotonobetaine diffusion extracellular to periplasm, no gene assigned.
- crotonobetaine [cytosol] => crotonobetaine [periplasm]. Crotonobetaine transport, periplasmatic, no gene assigned.
- Cu2+ [extracellular space] <=> Cu2+ [periplasm]. Cu2+ diffusion extracellular to periplasm, no gene assigned.
- ATP [cytosol] + Cu2+ [periplasm] + Water [cytosol] => ADP [cytosol] + Cu2+ [cytosol] + proton [cytosol] + hydrogenphosphate [cytosol]. Copper transport via ABC system, periplasmatic, no gene assigned.
- ATP [cytosol] + Cu2+ [cytosol] + Water [cytosol] => ADP [cytosol] + Cu2+ [periplasm] + proton [cytosol] + hydrogenphosphate [cytosol]. Copper export via ATPase, periplasmatic, no gene assigned.
- Cyanate [extracellular space] <=> Cyanate [periplasm]. Cyanate diffusion extracellular to periplasm, no gene assigned.
- Cyanate [periplasm] + proton [periplasm] => Cyanate [cytosol] + proton [cytosol]. Cyanate transport via proton symport, periplasmatic, no gene assigned.
- Cytidine [extracellular space] <=> Cytidine [periplasm]. Cytidine diffusion extracellular to periplasm, no gene assigned.
- Cytidine [periplasm] + proton [periplasm] => Cytidine [cytosol] + proton [cytosol]. cytidine transport in via proton symport, periplasmatic, no gene assigned.
- Cytidine [periplasm] + Sodium [periplasm] => Cytidine [cytosol] + Sodium [cytosol]. Cytidine Transport in via Sodium Symport, periplasmatic, no gene assigned.
- 2-deoxyadenosine [extracellular space] <=> 2-deoxyadenosine [periplasm]. 2-deoxyadenosine diffusion extracellular to periplasm, no gene assigned.
- 2-deoxyadenosine [periplasm] + proton [periplasm] <=> 2-deoxyadenosine [cytosol] + proton [cytosol]. deoxyadenosine transport in via proton symport reversible, periplasmatic, no gene assigned.
- Deoxycytidine [extracellular space] <=> Deoxycytidine [periplasm]. Deoxycytidine diffusion extracellular to periplasm, no gene assigned.
- Deoxycytidine [periplasm] + proton [periplasm] <=> Deoxycytidine [cytosol] + proton [cytosol]. deoxycytidine transport in via proton symport reversible, periplasmatic, no gene assigned.
- Deoxyguanosine [extracellular space] <=> Deoxyguanosine [periplasm]. Deoxyguanosine diffusion extracellular to periplasm, no gene assigned.
- Deoxyguanosine [periplasm] + proton [periplasm] => Deoxyguanosine [cytosol] + proton [cytosol]. deoxyguanosine transport in via proton symport, periplasmatic, no gene assigned.
- 2,3-dihydroxicinnamic acid [extracellular space] <=> 2,3-dihydroxicinnamic acid [periplasm]. 2,3-dihydroxicinnamic acid diffusion extracellular to periplasm, no gene assigned.
- 2,3-dihydroxicinnamic acid [periplasm] + proton [periplasm] <=> 2,3-dihydroxicinnamic acid [cytosol] + proton [cytosol]. 2,3-dihydroxicinnamic acid transport in via proton symport reversible, periplasmatic, no gene assigned.
- 3-(2,3-Dihydroxyphenyl)propanoate [extracellular space] <=> 3-(2,3-Dihydroxyphenyl)propanoate [periplasm]. 3-(2,3-Dihydroxyphenyl)propanoate diffusion extracellular to periplasm, no gene assigned.
- 3-(2,3-Dihydroxyphenyl)propanoate [periplasm] + proton [periplasm] <=> 3-(2,3-Dihydroxyphenyl)propanoate [cytosol] + proton [cytosol]. 3-(2,3-Dihydroxyphenyl)propanoate transport in via proton symport reversible, periplasmatic, no gene assigned.
- Deoxyinosine [extracellular space] <=> Deoxyinosine [periplasm]. Deoxyinosine diffusion extracellular to periplasm, no gene assigned.
- Deoxyinosine [periplasm] + proton [periplasm] => Deoxyinosine [cytosol] + proton [cytosol]. deoxyinosine transport in via proton symport, periplasmatic, no gene assigned.
- Dimethylamine [extracellular space] <=> Dimethylamine [periplasm]. Dimethylamine diffusion extracellular to periplasm, no gene assigned.